CTP biosynthesis via de novo pathway in Jiangella alba

Class: Pyrimidine metabolism. Proteins placed by automatic annotation (unreviewed entries).

Sub-pathway: UDP from UMP (UMPK route)
Step 1 of 1: UMP kinase (EC 2.7.4.22). Genes: pyrH (SAMN04488561_0024, A0A1H5BTC8)
  UMP + ATP = UDP + ADP [RHEA:24400]

Sub-pathway: CTP from UDP
Step 2 of 2: CTP synthase (glutamine hydrolyzing) (EC 6.3.4.2). Genes: pyrG (SAMN04488561_2081, A0A1H5KI08)
  UTP + L-glutamine + ATP + H2O = CTP + L-glutamate + ADP + phosphate + 2 H(+) [RHEA:26426]
  L-glutamine + H2O = L-glutamate + NH4(+) [RHEA:15889]
  UTP + NH4(+) + ATP = CTP + ADP + phosphate + 2 H(+) [RHEA:16597]
